Pathway: O-Antigen repeat unit biosynthesis - Ruminiclostridium cellulolyticum
KEGG pathway cce00542
Organism: Ruminiclostridium cellulolyticum (Prokaryotes > Bacteria > Clostridia > Ruminiclostridium)
Projected from a reference pathway through KEGG orthologs, so not all of it need apply to this organism.
Class: Metabolism > Glycan biosynthesis and metabolism

Genes
- Ccel_0262: UDP-N-acetylglucosamine 2-epimerase [K02851; EC 2.7.8.33, 2.7.8.35]
